Organism: Triticum dicoccoides
Source: MapMan bin assignment (PLAZA 5.0)

Component (3):
- LOC119309441 (cytoplasmic tRNA 2-thiolation protein 1)
- LOC119301574 (cytoplasmic tRNA 2-thiolation protein 1)
- TRIDC6BG056370

Component (2):
- TRIDC5AG010430
- TRIDC5BG012160

MapMan bin: RNA processing > RNA modification > thiolation > CTU1-URM1 pathway > CTU1-CTU2 tRNA thiouridylase complex
Identifier: 16.5.5.1.4
Parent bin: RNA processing > RNA modification > thiolation > CTU1-URM1 pathway
Child terms with annotated genes: RNA processing > RNA modification > thiolation > CTU1-URM1 pathway > CTU1-CTU2 tRNA thiouridylase complex > component CTU1 (3); RNA processing > RNA modification > thiolation > CTU1-URM1 pathway > CTU1-CTU2 tRNA thiouridylase complex > component CTU2 (2)
